A KEGG organism pathway
Organism: Hirundo rustica (Barn swallow) (Eukaryotes > Animals > Birds > Passeriformes)
Genes are placed on KEGG's reference pathway by orthology. The organism may not use every step.

Reaction sequence 1
(1) (Gal)2 (GlcA)1 (Xyl)1 (Ser)1 => (Gal)2 (GalNAc)1 (GlcA)1 (Xyl)1 (Ser)1. UDP-N-acetyl-D-galactosamine + G00157 <=> UDP + G00158 (R05929, EC 2.4.1.174). Catalysed by chondroitin sulfate N-acetylgalactosaminyltransferase 1/2: CSGALNACT1 (120753216), CSGALNACT2 (120755937).
(2) (Gal)2 (GalNAc)1 (GlcA)1 (Xyl)1 (Ser)1 => (Gal)2 (GalNAc)1 (GlcA)2 (Xyl)1 (Ser)1. UDP-D-glucuronate + G00158 <=> UDP + G00159 (R05931, EC 2.4.1.226). Catalysed by chondroitin polymerizing factor: CHPF (120755392); chondroitin polymerizing factor 2: CHPF2 (120761490); chondroitin sulfate synthase: CHSY1 (120758969), CHSY3 (120765880).
(3) (Gal)2 (GalNAc)1 (GlcA)2 (Xyl)1 (Ser)1 => (Gal)2 (GalNAc)2 (GlcA)2 (Xyl)1 (Ser)1. UDP-N-acetyl-D-galactosamine + G00159 <=> UDP + G00160 (R05932, EC 2.4.1.175). Catalysed by chondroitin polymerizing factor: CHPF; chondroitin sulfate synthase: CHSY1, CHSY3.

Reaction sequence 2 (genes listed for only part of it)
(1) [Protein]-L-serine => (Xyl)1 (Ser)1. UDP-D-xylose + [Protein]-L-serine <=> UDP + G00154 (R05925, EC 2.4.2.26). Catalysed by protein xylosyltransferase: XYLT1 (120759613), XYLT2 (120761065).
(2) (Xyl)1 (Ser)1 => (Gal)1 (Xyl)1 (Ser)1. UDP-D-galactose + G00154 <=> UDP + G00155 (R05926, EC 2.4.1.133). Catalysed by xylosylprotein 4-beta-galactosyltransferase: B4GALT7 (120759220).
(3) (Gal)1 (Xyl)1 (Ser)1 => (Gal)2 (Xyl)1 (Ser)1. UDP-D-galactose + G00155 <=> UDP + G00156 (R05927, EC 2.4.1.134). Catalysed by galactosylxylosylprotein 3-beta-galactosyltransferase: B3GALT6 (120762285).
(4) (Gal)2 (Xyl)1 (Ser)1 => (Gal)2 (GlcA)1 (Xyl)1 (Ser)1. Reaction R05928. No gene is listed for this step.

Further reactions
* Chondroitin <=> Dermatan (R04104, EC 5.1.3.19). Catalysed by chondroitin-glucuronate 5-epimerase: DSE (120750763), DSEL (120762743).

Other genes on the map
* CHST11 (120752318): chondroitin 4-sulfotransferase 11 [K01017; EC 2.8.2.5]
* CHST3 (120756197): chondroitin 6-sulfotransferase 3 [K01020; EC 2.8.2.17]
* UST (120750997): dermatan/chondrotin sulfate uronyl 2-O-sulfotransferase UST [K03193; EC 2.8.2.-]
* CHST12 (120759603): chondroitin 4-sulfotransferase 12 [K04742; EC 2.8.2.5]
* CHST7 (120748861): chondroitin 6-sulfotransferase 7 [K04743; EC 2.8.2.17]
* CHST13 (120758499): chondroitin 4-sulfotransferase 13 [K07779; EC 2.8.2.5]
* CHST14 (120753803): dermatan 4-sulfotransferase 1 [K08105; EC 2.8.2.35]
* CHST15 (120756170): N-acetylgalactosamine 4-sulfate 6-O-sulfotransferase [K08106; EC 2.8.2.33]

The pathway described above: Glycosaminoglycan biosynthesis - chondroitin sulfate / dermatan sulfate - Hirundo rustica (Barn swallow)
KEGG pathway hrt00532
Class: Metabolism > Glycan biosynthesis and metabolism

Glycosaminoglycans (GAGs) are linear polysaccharide chains consisting of repeating disaccharide units and form proteglycans by covalently attaching to their core proteins. Chondroitin sulfate (CS) is a glycosaminoglycan with the disaccharide unit of beta-D-galactosamine (GalNAc) and beta-D-glucuronic acid (GlcA), and often modified with ester-linked sulfate at certain positions. Dermatan sulfate (DS) is a modified form of CS, in which a portion of D-glucuronate residues is epimerized to L-iduronates (IdoA). CS and DS are linked to serine residues in core proteins via a linkage tetrasaccharide formed by the transfer of xylose and three more residues. The assembly process of CS is initiated by transferring GalNAc residue to the linkage tetrasaccharide. The polymerization is catalyzed by bifunctional enzymes (chondroitin synthases) possessing both beta 1,3 glucuronosyltransferase and beta 1,4 N-acetylgalactosaminyltransferase activities. Chondroitin polymerization also requires the action of the chondroitin polymerizing factor. There are various O-sulfation patterns in CS and DS, where 4-O sulfation and 6-O sulfation of GalNAc and 2-O-sulfation of the uronic acids (GlcA / IdoA) are mainly found.

Modules complete in this genome
* Glycosaminoglycan biosynthesis, chondroitin sulfate backbone (M00058)
